A KEGG organism pathway
Organism: Hahella chejuensis (Prokaryotes > Bacteria > other Gammaproteobacteria > Hahella)
Derived from the reference map by orthology, which does not show that the pathway is active here.

## Reactions
* UDP-alpha-D-galactose <=> UDP-glucose. UDP-glucose <=> UDP-alpha-D-galactose (R00291, EC 5.1.3.2). Catalysed by UDP-glucose 4-epimerase: HCH_02234, galE (HCH_04939), HCH_02751.
* D-Tagatose 6-phosphate <=> D-Tagatose 1,6-bisphosphate. D-Tagatose 6-phosphate + ATP <=> D-Tagatose 1,6-bisphosphate + ADP (R03236, EC 2.7.1.11). Catalysed by ATP-dependent phosphofructokinase / diphosphate-dependent phosphofructokinase: pfkA (HCH_05798).
* alpha-D-Glucose <=> alpha-D-Glucose 6-phosphate. ATP + alpha-D-Glucose <=> ADP + alpha-D-Glucose 6-phosphate (R01786, EC 2.7.1.2). Catalysed by glucokinase: glk (HCH_00434).
* Sucrose => D-Glucose + D-Fructose. Sucrose + H2O <=> D-Fructose + D-Glucose (R00801, EC 3.2.1.20). Catalysed by alpha-glucosidase: HCH_04150, HCH_00205, HCH_00480, HCH_00199, HCH_06457.
* D-Glucose 1-phosphate <=> UDP-glucose. UTP + D-Glucose 1-phosphate <=> Diphosphate + UDP-glucose (R00289, EC 2.7.7.9). Catalysed by UTP--glucose-1-phosphate uridylyltransferase: galU (HCH_04897).
* D-Glucose 1-phosphate <=> alpha-D-Glucose 6-phosphate (R00959, EC 5.4.2.2). Catalysed by phosphomannomutase / phosphoglucomutase: HCH_01025, HCH_06439.

Name of this pathway: Galactose metabolism - Hahella chejuensis
KEGG pathway hch00052
Class: Metabolism > Carbohydrate metabolism
